Fatty acid biosynthesis in Nitrosococcus oceani ATCC 19707

Class: Lipid metabolism. Proteins placed by automatic annotation (unreviewed entries).

Member: enoyl-[acyl-carrier-protein] reductase (NADH) (EC 1.3.1.9). Genes: Noc_1769 (Q3JAA5)
  a 2,3-saturated acyl-[ACP] + NAD(+) = a (2E)-enoyl-[ACP] + NADH + H(+) [RHEA:10240]
Member: beta-ketoacyl-[acyl-carrier-protein] synthase III (EC 2.3.1.180). Genes: fabH (Noc_1667, Q3JAK7)
  malonyl-[ACP] + acetyl-CoA + H(+) = 3-oxobutanoyl-[ACP] + CO2 + CoA [RHEA:12080]
Member: 3-oxoacyl-[acyl-carrier-protein] reductase (EC 1.1.1.100). Genes: Noc_1665 (Q3JAK9)
  a (3R)-hydroxyacyl-[ACP] + NADP(+) = a 3-oxoacyl-[ACP] + NADPH + H(+) [RHEA:17397]
Member: beta-ketoacyl-[acyl-carrier-protein] synthase I (EC 2.3.1.41). Genes: Noc_1777 (Q3JA97)
  a fatty acyl-[ACP] + malonyl-[ACP] + H(+) = a 3-oxoacyl-[ACP] + holo-[ACP] + CO2 [RHEA:22836]
  (3Z)-decenoyl-[ACP] + malonyl-[ACP] + H(+) = 3-oxo-(5Z)-dodecenoyl-[ACP] + holo-[ACP] + CO2 [RHEA:54940]
Member: beta-ketoacyl-[acyl-carrier-protein] synthase I (EC 2.3.1.41); beta-ketoacyl-[acyl-carrier-protein] synthase II (EC 2.3.1.179). Genes: Noc_1663 (Q3JAL1)
  a fatty acyl-[ACP] + malonyl-[ACP] + H(+) = a 3-oxoacyl-[ACP] + holo-[ACP] + CO2 [RHEA:22836]
  (9Z)-hexadecenoyl-[ACP] + malonyl-[ACP] + H(+) = 3-oxo-(11Z)-octadecenoyl-[ACP] + holo-[ACP] + CO2 [RHEA:55040]
Other members. Genes: Noc_1052 (Q3JC86)
